Organism: Roseinatronobacter S2, genome GCF_029581395.1 (Alphaproteobacteria); 4 of 6 orthologous groups of one pathway present.

- PpsA, Phosphoenolpyruvate synthase/pyruvate phosphate dikinase (COG0574; EC 2.7.9.1;EC 2.7.9.2): P8S53_RS12030 (WP_277804209.1, 847 aa), P8S53_RS20225 (WP_277807338.1, 808 aa)
  pyruvate + phosphate + ATP = phosphoenolpyruvate + AMP + diphosphate + H(+); pyruvate + ATP + H2O = phosphoenolpyruvate + AMP + phosphate + 2 H(+)
- PckA, Phosphoenolpyruvate carboxykinase, ATP-dependent (COG1866; EC 4.1.1.49): P8S53_RS07515 (WP_277806521.1, 532 aa)
  oxaloacetate + ATP = phosphoenolpyruvate + ADP + CO2
- Fbp, Fructose-1,6-bisphosphatase (COG0158; EC 3.1.3.11): P8S53_RS18465 (WP_277806785.1, 332 aa)
  beta-D-fructose 1,6-bisphosphate + H2O = beta-D-fructose 6-phosphate + phosphate
- SuhB, Archaeal fructose-1,6-bisphosphatase (COG0483; EC 3.1.3.11): P8S53_RS04655 (WP_277805998.1, 278 aa), P8S53_RS06635 (WP_306417888.1, 245 aa), P8S53_RS12090 (WP_277804221.1, 264 aa), P8S53_RS15695 (WP_277804917.1, 263 aa), P8S53_RS18410 (WP_277806774.1, 266 aa)
  beta-D-fructose 1,6-bisphosphate + H2O = beta-D-fructose 6-phosphate + phosphate
Not found in this genome: PckG (COG1274), FbpC (COG3855)

Pathway or system: Gluconeogenesis.
